KDO(2)-lipid A biosynthesis in Roseospirillum parvum

Class: Glycolipid biosynthesis. Proteins placed by automatic annotation (unreviewed entries).

Other members. Genes: acpP (SAMN05421742_105162, A0A1G8B003)
